Riboflavin metabolism - Tetragenococcus halophilus NBRC 12172
KEGG pathway thl00740
Organism: Tetragenococcus halophilus NBRC 12172 (Prokaryotes > Bacteria > Bacilli > Tetragenococcus)
Derived from the reference map by orthology, which does not show that the pathway is active here.
Class: Metabolism > Metabolism of cofactors and vitamins

## Reactions
* Riboflavin => FMN. ATP + Riboflavin <=> ADP + FMN (R00549, EC 2.7.1.26). Catalysed by riboflavin kinase / FMN adenylyltransferase: ribC (TEH_12930).
* FMN => FAD. ATP + FMN <=> Diphosphate + FAD (R00161, EC 2.7.7.2). Catalysed by riboflavin kinase / FMN adenylyltransferase: ribC.
* Dimethylallyl diphosphate => Dimethylallyl phosphate. Dimethylallyl diphosphate + H2O <=> Dimethylallyl phosphate + Orthophosphate (R12896, EC 3.6.1.-). Catalysed by ADP-ribose diphosphatase: nudF (TEH_21430).
* Prenol => Dimethylallyl phosphate. Prenol + ATP <=> Dimethylallyl phosphate + ADP (R12897, EC 2.7.1.-). Catalysed by hydroxyethylthiazole kinase: thiM (TEH_00530).
